Pathway: Riboflavin metabolism - Herbinix luporum
KEGG pathway hsd00740
Organism: Herbinix luporum (Prokaryotes > Bacteria > Clostridia > Herbinix)
The steps and any description are KEGG's general ones. This genome's genes are matched to them by orthology.
Class: Metabolism > Metabolism of cofactors and vitamins

Riboflavin biosynthesis, plants and bacteria, GTP => riboflavin/FMN/FAD (module M00125, partly present)
1) GTP => 2,5-Diamino-6-(5-phospho-D-ribosylamino)pyrimidin-4(3H)-one. GTP + 4 H2O <=> Formate + 2,5-Diamino-6-(5-phospho-D-ribosylamino)pyrimidin-4(3H)-one + 2 Orthophosphate (R00425, EC 3.5.4.25). Catalysed by 3,4-dihydroxy 2-butanone 4-phosphate synthase / GTP cyclohydrolase II: ribBA (SD1D_1362).
2) 2,5-Diamino-6-(5-phospho-D-ribosylamino)pyrimidin-4(3H)-one => 5-Amino-6-(5'-phosphoribosylamino)uracil. 2,5-Diamino-6-(5-phospho-D-ribosylamino)pyrimidin-4(3H)-one + H2O <=> 5-Amino-6-(5'-phosphoribosylamino)uracil + Ammonia (R03459, EC 3.5.4.26). Catalysed by diaminohydroxyphosphoribosylaminopyrimidine deaminase / 5-amino-6-(5-phosphoribosylamino)uracil reductase: ribD (SD1D_1364).
3) 5-Amino-6-(5'-phosphoribosylamino)uracil => 5-Amino-6-(5'-phospho-D-ribitylamino)uracil. 5-Amino-6-(5'-phospho-D-ribitylamino)uracil + NADP+ <=> 5-Amino-6-(5'-phosphoribosylamino)uracil + NADPH + H+ (R03458, EC 1.1.1.193). Catalysed by diaminohydroxyphosphoribosylaminopyrimidine deaminase / 5-amino-6-(5-phosphoribosylamino)uracil reductase: ribD.
4) 5-Amino-6-(5'-phospho-D-ribitylamino)uracil => 5-Amino-6-(1-D-ribitylamino)uracil. Reaction R07280. No gene is listed for this step.
5) New starting compound: D-Ribulose 5-phosphate => L-3,4-Dihydroxybutan-2-one 4-phosphate. D-Ribulose 5-phosphate <=> L-3,4-Dihydroxybutan-2-one 4-phosphate + Formate (R07281, EC 4.1.99.12). Catalysed by 3,4-dihydroxy 2-butanone 4-phosphate synthase / GTP cyclohydrolase II: ribBA.
6) 5-Amino-6-(1-D-ribitylamino)uracil + L-3,4-Dihydroxybutan-2-one 4-phosphate => 6,7-Dimethyl-8-(D-ribityl)lumazine. 5-Amino-6-(1-D-ribitylamino)uracil + L-3,4-Dihydroxybutan-2-one 4-phosphate <=> 6,7-Dimethyl-8-(D-ribityl)lumazine + 2 H2O + Orthophosphate (R04457, EC 2.5.1.78). Catalysed by 6,7-dimethyl-8-ribityllumazine synthase: ribH (SD1D_1361).
7) 6,7-Dimethyl-8-(D-ribityl)lumazine => Riboflavin. 2 6,7-Dimethyl-8-(D-ribityl)lumazine <=> Riboflavin + 5-Amino-6-(1-D-ribitylamino)uracil (R00066, EC 2.5.1.9). Catalysed by riboflavin synthase: SD1D_1363.
8) Riboflavin => FMN. ATP + Riboflavin <=> ADP + FMN (R00549, EC 2.7.1.26). Catalysed by riboflavin kinase / FMN adenylyltransferase: SD1D_0917.
9) FMN => FAD. ATP + FMN <=> Diphosphate + FAD (R00161, EC 2.7.7.2). Catalysed by riboflavin kinase / FMN adenylyltransferase: SD1D_0917.

Further reactions
Dimethylallyl diphosphate => Dimethylallyl phosphate. Dimethylallyl diphosphate + H2O <=> Dimethylallyl phosphate + Orthophosphate (R12896, EC 3.6.1.-). Catalysed by ADP-ribose diphosphatase: SD1D_1075.
Prenol => Dimethylallyl phosphate. Prenol + ATP <=> Dimethylallyl phosphate + ADP (R12897, EC 2.7.1.-). Catalysed by hydroxyethylthiazole kinase: SD1D_1350.

Compounds on the reference map, across all species
FAD; GTP; FMN; D-Ribulose 5-phosphate; Dimethylallyl diphosphate; Riboflavin; Ribitol; Reduced riboflavin; 5-Amino-6-(5'-phosphoribosylamino)uracil; 2,5-Diamino-6-(5-phospho-D-ribosylamino)pyrimidin-4(3H)-one; FADH2; Prenol; Lumichrome; Reduced FMN; Dimethylbenzimidazole; 6,7-Dimethyl-8-(D-ribityl)lumazine; 5-Amino-6-(5'-phospho-D-ribitylamino)uracil; 5-Amino-6-(1-D-ribitylamino)uracil; 7-Hydroxy-6-methyl-8-ribityllumazine; L-3,4-Dihydroxybutan-2-one 4-phosphate; 2-Amino-5-formylamino-6-(5-phospho-D-ribosylamino)pyrimidin-4(3H)-one; 2,5-Diamino-6-(5-phospho-D-ribitylamino)pyrimidin-4(3H)-one; Dimethylallyl phosphate; Prenylated FMNH2

Related pathways
Pentose phosphate pathway; Pentose and glucuronate interconversions; Purine metabolism; Porphyrin metabolism; Terpenoid backbone biosynthesis
